Organism: Rhizoctonia solani AG-1 IA. Proteins placed by automatic annotation (unreviewed entries).

Sub-pathway: AMP from adenosine
Step 1 of 1: adenosine kinase (EC 2.7.1.20). Genes: AG1IA_06416 (L8WN22)
  adenosine + ATP = AMP + ADP + H(+) [RHEA:20824]

Pathway: AMP biosynthesis via salvage pathway (purine metabolism) in Rhizoctonia solani AG-1 IA.
